Root structure development

Organism: Eucalyptus grandis
Source: Plant Reactome R-EGR-9640032; GO: root development (GO:0048364)

Inferred computationally, by protein orthology, from the curated rice pathway; names of forms and residue numbers follow that pathway's proteins.

Part of: Vegetative structure development
Contains the pathways:
- Development of root hair
- Primary root development
- Crown root development
- Lateral root development
- Root elongation

Participating genes (sub-pathways included) (39): EUGRSUZ_G018933, EUGRSUZ_L00026, EUGRSUZ_L01630, LOC104414383, LOC104414582, LOC104415430, LOC104416283, LOC104418604, LOC104418766, LOC104419703, LOC104421700, LOC104422538, LOC104423072, LOC104425642, LOC104426188, LOC104426620, LOC104426725, LOC104427096, LOC104433660, LOC104434135, LOC104436124, LOC104437865, LOC104438067, LOC104440981, LOC104443143, LOC104445816, LOC104445992, LOC104449505, LOC104449923, LOC104450004, LOC104450603, LOC104451914, LOC104452289, LOC104453048, LOC104453501, LOC104454384, LOC104454449, LOC104456189, LOC104456246